Integrated stress response (ISR) signaling pathway - Pseudomonas synxantha LBUM223
KEGG pathway pfb04156
Organism: Pseudomonas synxantha LBUM223 (Prokaryotes > Bacteria > other Gammaproteobacteria > Pseudomonas)
Projected from a reference pathway through KEGG orthologs, so not all of it need apply to this organism.
Class: Cellular Processes > Cell growth and death

## Genes
VO64_1455: Chaperone protein HtpG [K04079]
VO64_5957: tRNA-Met [K14230]
VO64_5958: tRNA-Met [K14230]
VO64_5965: tRNA-Met [K14230]
VO64_5976: tRNA-Met [K14230]
VO64_5993: tRNA-Met [K14230]
VO64_2112: Chaperone protein DnaK [K04043]
VO64_1860: Heat shock protein 60 family chaperone GroEL [K04077; EC 5.6.1.7]
VO64_2776: ChaC-related protein [K07232; EC 4.3.2.7]
